Organism: Thellungiella parvula
Source: TparvulaCyc enzyme list, placed on PMN pathways by enzyme name (computationally predicted pathway/genome database)

Steps:
1. geranylgeranyl diphosphate + homogentisate + H+ => diphosphate + 2-methyl-6-geranylgeranyl-1,4-benzoquinol + CO2 (EC 2.5.1.116)
   no enzyme is linked to this step in the database
2. 2-methyl-6-geranylgeranyl-1,4-benzoquinol => δ-tocotrienol (EC 5.5.1.24)
   enzyme: delta-tocotrienol cyclase, encoded by TP7G30530
3. S-adenosyl-L-methionine + δ-tocotrienol => S-adenosyl-L-homocysteine + β-tocotrienol + H+ (EC 2.1.1.95)
   enzyme: delta-tocotrienol methyltransferase, encoded by TP4G25320, TP5G19260
4. S-adenosyl-L-methionine + 2-methyl-6-geranylgeranyl-1,4-benzoquinol => S-adenosyl-L-homocysteine + 2,3-dimethyl-6-geranylgeranyl-1,4-benzoquinol + H+ (EC 2.1.1.295)
   enzyme: 2-methyl-6-geranylgeranyl-1,4-benzoquinol methyltransferase, encoded by TP5G00140
   follows step 1
5. 2,3-dimethyl-6-geranylgeranyl-1,4-benzoquinol => γ-tocotrienol (EC 5.5.1.24)
   enzyme: gamma-tocotrienol cyclase, encoded by TP7G30530
6. S-adenosyl-L-methionine + γ-tocotrienol => S-adenosyl-L-homocysteine + α-tocotrienol + H+ (EC 2.1.1.95)
   enzyme: gamma-tocotrienol methyltransferase, encoded by TP4G25320, TP5G19260

Genes (4): TP7G30530, TP4G25320, TP5G19260, TP5G00140

Pathway name: vitamin E biosynthesis (tocotrienols)

Identifier: PWY-7436
Synonyms: tocotrienol biosynthesis
Pathway class: Quinol and Quinone Biosynthesis; Vitamin Biosynthesis
Linked pathways: geranylgeranyl diphosphate -> geranylgeranyl diphosphate biosynthesis; homogentisate -> L-phenylalanine biosynthesis III (cytosolic, plants) -> 4-hydroxyphenylpyruvate biosynthesis
Evidence in the reference record: experimental
References: PMID 8827691, 23733887, 12897790, 8464850, 21223386, 22763462, 18810749, 17110122, 526275

Summary (from the reference record of this pathway):
The term vitamin E (tocochromenols) is a collective term for the eight forms of tocotrienols and tocopherols, each existing as α, β, γ, and δ species. Structurally tocotrienols and tocopherols differ only in the degree of unsaturation of their side-chain. The tocotrienol chain comprises three trans-double bonds, whereas the tocopherol chain is fully saturated. In addition, the α, β, γ, and δ species of both compound groups vary in the methylation pattern of the chromanol ring [PMID 12897790]. The tocotrienols are mostly found in monocots and a few dicots [PMID 17110122] whereas tocopherols are wider spread in the plant kingdom and dominate in the dicots [PMID 8827691]. Tocotrienols are known as potent antioxidant and because of that have been appreciated for their nutritive value in human food and animal fodder [PMID 8464850]. Moreover, health-promoting assets of tocotrienols such as anticancer properties [PMID 22095072] made this compound group commercially interesting as nutraceuticals. The biosynthetic pathway of tocotrienols (this pathway) only differs in one step from the biosynthesis of tocopherols (see vitamin E biosynthesis (tocopherols)). The first committed step of the pathway catalyzed by the homogentisate geranylgeranyl transferase (HGGT) is characterized by the high acceptance of geranylgeranyl diphosphate over the similar phytyl diphosphate which leads the way into tocopherol biosynthesis [PMID 12897790, 21223386]. All other enzymes after this step, i.e. tocopherol cyclases [PMID 18810749, 23733887] and tocopherol methyltransferases [PMID 22763462] can work with either one of the precursors and produce either tocotrienols, tocopherols or a mixture of both. This could also be demonstrated by introducing barley HGGT to species which do not produce tocotrienols, e.g. Arabidopsis, corn and tobacco. As a result of the transformation the transgenic plants produced predominantly tocotrienols and enhanced the overall production of vitamin E in those species [PMID 12897790, 21223386, 18810749, 526275].
